MapMan bin: Chromatin organisation > post-translational histone modification > histone deacetylation > HD1 histone deacetylase family > class-I histone deacetylase activities > histone deacetylase (HDA8)
Species: Brassica oleracea
Database: MapMan bin assignment (PLAZA 5.0)
Identifier: 12.3.2.1.1.3
Parent bin: Chromatin organisation > post-translational histone modification > histone deacetylation > HD1 histone deacetylase family > class-I histone deacetylase activities

Genes assigned to this bin (8):
BolC3t18610H, BolC3t19205H, BolC1t05736H, BolC3t18606H, BolC8t49955H, BolC9t53830H, BolC8t49958H, BolC8t52529H
